DNA damage response > nucleotide excision repair (NER) > XPF-ERCC1 DNA repair endonuclease complex > endonuclease component XPF
Spirodela polyrhiza, MapMan bin assignment (PLAZA 5.0)

Identifier: 14.6.4.1
Parent bin: DNA damage response > nucleotide excision repair (NER) > XPF-ERCC1 DNA repair endonuclease complex

Genes assigned to this bin (1):
- Spipo5G0052400
